Biosynthesis of secondary metabolites in Tetrapisispora phaffii (part 6 of 7)
Subsystem of ecModel_batch_improved (Yeast-Species-GEMs, ec_Tetrapisispora_phaffii_GEM), a genome-scale metabolic model of Tetrapisispora phaffii. It holds 1084 reactions and 269 genes.

793. TAG lipase (1-18:1, 2-16:1, 3-16:1), lipid particle (No3) (r_3277No3)
   0.00015579 prot_G8BX42 [cytoplasm] + pmet_r_3277 [lipid particle] -> H+ [lipid particle] + palmitoleate [lipid particle] + diglyceride (1-18:1, 2-16:1) [lipid particle]
   Genes: G8BX42_TETPH

794. TAG lipase (1-18:1, 2-16:1, 3-16:1), lipid particle (No4) (r_3277No4)
   0.00015579 prot_G8C035 [cytoplasm] + pmet_r_3277 [lipid particle] -> H+ [lipid particle] + palmitoleate [lipid particle] + diglyceride (1-18:1, 2-16:1) [lipid particle]
   Genes: G8C035_TETPH

795. TAG lipase (1-18:1, 2-16:1, 3-18:0), lipid particle (arm) (arm_r_3278)
   triglyceride (1-18:1, 2-16:1, 3-18:0) + H2O -> pmet_r_3278  (lipid particle)
   Genes: G8BVF0_TETPH or G8C0A8_TETPH or G8BX42_TETPH or G8C035_TETPH

796. TAG lipase (1-18:1, 2-16:1, 3-18:0), lipid particle (No1) (r_3278No1)
   0.00015579 prot_G8BVF0 [cytoplasm] + pmet_r_3278 [lipid particle] -> H+ [lipid particle] + stearate [lipid particle] + diglyceride (1-18:1, 2-16:1) [lipid particle]
   Genes: G8BVF0_TETPH

797. TAG lipase (1-18:1, 2-16:1, 3-18:0), lipid particle (No2) (r_3278No2)
   0.00015579 prot_G8C0A8 [cytoplasm] + pmet_r_3278 [lipid particle] -> H+ [lipid particle] + stearate [lipid particle] + diglyceride (1-18:1, 2-16:1) [lipid particle]
   Genes: G8C0A8_TETPH

798. TAG lipase (1-18:1, 2-16:1, 3-18:0), lipid particle (No3) (r_3278No3)
   0.00015579 prot_G8BX42 [cytoplasm] + pmet_r_3278 [lipid particle] -> H+ [lipid particle] + stearate [lipid particle] + diglyceride (1-18:1, 2-16:1) [lipid particle]
   Genes: G8BX42_TETPH

799. TAG lipase (1-18:1, 2-16:1, 3-18:0), lipid particle (No4) (r_3278No4)
   0.00015579 prot_G8C035 [cytoplasm] + pmet_r_3278 [lipid particle] -> H+ [lipid particle] + stearate [lipid particle] + diglyceride (1-18:1, 2-16:1) [lipid particle]
   Genes: G8C035_TETPH

800. TAG lipase (1-18:1, 2-16:1, 3-18:1), lipid particle (arm) (arm_r_3279)
   triglyceride (1-18:1, 2-16:1, 3-18:1) + H2O -> pmet_r_3279  (lipid particle)
   Genes: G8BVF0_TETPH or G8C0A8_TETPH or G8BX42_TETPH or G8C035_TETPH

801. TAG lipase (1-18:1, 2-16:1, 3-18:1), lipid particle (No1) (r_3279No1)
   0.00015579 prot_G8BVF0 [cytoplasm] + pmet_r_3279 [lipid particle] -> H+ [lipid particle] + oleate [lipid particle] + diglyceride (1-18:1, 2-16:1) [lipid particle]
   Genes: G8BVF0_TETPH

802. TAG lipase (1-18:1, 2-16:1, 3-18:1), lipid particle (No2) (r_3279No2)
   0.00015579 prot_G8C0A8 [cytoplasm] + pmet_r_3279 [lipid particle] -> H+ [lipid particle] + oleate [lipid particle] + diglyceride (1-18:1, 2-16:1) [lipid particle]
   Genes: G8C0A8_TETPH

803. TAG lipase (1-18:1, 2-16:1, 3-18:1), lipid particle (No3) (r_3279No3)
   0.00015579 prot_G8BX42 [cytoplasm] + pmet_r_3279 [lipid particle] -> H+ [lipid particle] + oleate [lipid particle] + diglyceride (1-18:1, 2-16:1) [lipid particle]
   Genes: G8BX42_TETPH

804. TAG lipase (1-18:1, 2-16:1, 3-18:1), lipid particle (No4) (r_3279No4)
   0.00015579 prot_G8C035 [cytoplasm] + pmet_r_3279 [lipid particle] -> H+ [lipid particle] + oleate [lipid particle] + diglyceride (1-18:1, 2-16:1) [lipid particle]
   Genes: G8C035_TETPH

805. TAG lipase (1-16:0, 2-18:1, 3-16:0), lipid particle (arm) (arm_r_3280)
   triglyceride (1-16:0, 2-18:1, 3-16:0) + H2O -> pmet_r_3280  (lipid particle)
   Genes: G8BVF0_TETPH or G8C0A8_TETPH or G8BX42_TETPH or G8C035_TETPH

806. TAG lipase (1-16:0, 2-18:1, 3-16:0), lipid particle (No1) (r_3280No1)
   0.00015579 prot_G8BVF0 [cytoplasm] + pmet_r_3280 [lipid particle] -> H+ [lipid particle] + palmitate [lipid particle] + diglyceride (1-16:0, 2-18:1) [lipid particle]
   Genes: G8BVF0_TETPH

807. TAG lipase (1-16:0, 2-18:1, 3-16:0), lipid particle (No2) (r_3280No2)
   0.00015579 prot_G8C0A8 [cytoplasm] + pmet_r_3280 [lipid particle] -> H+ [lipid particle] + palmitate [lipid particle] + diglyceride (1-16:0, 2-18:1) [lipid particle]
   Genes: G8C0A8_TETPH

808. TAG lipase (1-16:0, 2-18:1, 3-16:0), lipid particle (No3) (r_3280No3)
   0.00015579 prot_G8BX42 [cytoplasm] + pmet_r_3280 [lipid particle] -> H+ [lipid particle] + palmitate [lipid particle] + diglyceride (1-16:0, 2-18:1) [lipid particle]
   Genes: G8BX42_TETPH

809. TAG lipase (1-16:0, 2-18:1, 3-16:0), lipid particle (No4) (r_3280No4)
   0.00015579 prot_G8C035 [cytoplasm] + pmet_r_3280 [lipid particle] -> H+ [lipid particle] + palmitate [lipid particle] + diglyceride (1-16:0, 2-18:1) [lipid particle]
   Genes: G8C035_TETPH

810. TAG lipase (1-16:0, 2-18:1, 3-16:1), lipid particle (arm) (arm_r_3281)
   triglyceride (1-16:0, 2-18:1, 3-16:1) + H2O -> pmet_r_3281  (lipid particle)
   Genes: G8BVF0_TETPH or G8C0A8_TETPH or G8BX42_TETPH or G8C035_TETPH

811. TAG lipase (1-16:0, 2-18:1, 3-16:1), lipid particle (No1) (r_3281No1)
   0.00015579 prot_G8BVF0 [cytoplasm] + pmet_r_3281 [lipid particle] -> H+ [lipid particle] + palmitoleate [lipid particle] + diglyceride (1-16:0, 2-18:1) [lipid particle]
   Genes: G8BVF0_TETPH

812. TAG lipase (1-16:0, 2-18:1, 3-16:1), lipid particle (No2) (r_3281No2)
   0.00015579 prot_G8C0A8 [cytoplasm] + pmet_r_3281 [lipid particle] -> H+ [lipid particle] + palmitoleate [lipid particle] + diglyceride (1-16:0, 2-18:1) [lipid particle]
   Genes: G8C0A8_TETPH

813. TAG lipase (1-16:0, 2-18:1, 3-16:1), lipid particle (No3) (r_3281No3)
   0.00015579 prot_G8BX42 [cytoplasm] + pmet_r_3281 [lipid particle] -> H+ [lipid particle] + palmitoleate [lipid particle] + diglyceride (1-16:0, 2-18:1) [lipid particle]
   Genes: G8BX42_TETPH

814. TAG lipase (1-16:0, 2-18:1, 3-16:1), lipid particle (No4) (r_3281No4)
   0.00015579 prot_G8C035 [cytoplasm] + pmet_r_3281 [lipid particle] -> H+ [lipid particle] + palmitoleate [lipid particle] + diglyceride (1-16:0, 2-18:1) [lipid particle]
   Genes: G8C035_TETPH

815. TAG lipase (1-16:0, 2-18:1, 3-18:0), lipid particle (arm) (arm_r_3282)
   triglyceride (1-16:0, 2-18:1, 3-18:0) + H2O -> pmet_r_3282  (lipid particle)
   Genes: G8BVF0_TETPH or G8C0A8_TETPH or G8BX42_TETPH or G8C035_TETPH

816. TAG lipase (1-16:0, 2-18:1, 3-18:0), lipid particle (No1) (r_3282No1)
   0.00015579 prot_G8BVF0 [cytoplasm] + pmet_r_3282 [lipid particle] -> H+ [lipid particle] + stearate [lipid particle] + diglyceride (1-16:0, 2-18:1) [lipid particle]
   Genes: G8BVF0_TETPH

817. TAG lipase (1-16:0, 2-18:1, 3-18:0), lipid particle (No2) (r_3282No2)
   0.00015579 prot_G8C0A8 [cytoplasm] + pmet_r_3282 [lipid particle] -> H+ [lipid particle] + stearate [lipid particle] + diglyceride (1-16:0, 2-18:1) [lipid particle]
   Genes: G8C0A8_TETPH

818. TAG lipase (1-16:0, 2-18:1, 3-18:0), lipid particle (No3) (r_3282No3)
   0.00015579 prot_G8BX42 [cytoplasm] + pmet_r_3282 [lipid particle] -> H+ [lipid particle] + stearate [lipid particle] + diglyceride (1-16:0, 2-18:1) [lipid particle]
   Genes: G8BX42_TETPH

819. TAG lipase (1-16:0, 2-18:1, 3-18:0), lipid particle (No4) (r_3282No4)
   0.00015579 prot_G8C035 [cytoplasm] + pmet_r_3282 [lipid particle] -> H+ [lipid particle] + stearate [lipid particle] + diglyceride (1-16:0, 2-18:1) [lipid particle]
   Genes: G8C035_TETPH

820. TAG lipase (1-16:0, 2-18:1, 3-18:1), lipid particle (arm) (arm_r_3283)
   triglyceride (1-16:0, 2-18:1, 3-18:1) + H2O -> pmet_r_3283  (lipid particle)
   Genes: G8BVF0_TETPH or G8C0A8_TETPH or G8BX42_TETPH or G8C035_TETPH

821. TAG lipase (1-16:0, 2-18:1, 3-18:1), lipid particle (No1) (r_3283No1)
   0.00015579 prot_G8BVF0 [cytoplasm] + pmet_r_3283 [lipid particle] -> H+ [lipid particle] + oleate [lipid particle] + diglyceride (1-16:0, 2-18:1) [lipid particle]
   Genes: G8BVF0_TETPH

822. TAG lipase (1-16:0, 2-18:1, 3-18:1), lipid particle (No2) (r_3283No2)
   0.00015579 prot_G8C0A8 [cytoplasm] + pmet_r_3283 [lipid particle] -> H+ [lipid particle] + oleate [lipid particle] + diglyceride (1-16:0, 2-18:1) [lipid particle]
   Genes: G8C0A8_TETPH

823. TAG lipase (1-16:0, 2-18:1, 3-18:1), lipid particle (No3) (r_3283No3)
   0.00015579 prot_G8BX42 [cytoplasm] + pmet_r_3283 [lipid particle] -> H+ [lipid particle] + oleate [lipid particle] + diglyceride (1-16:0, 2-18:1) [lipid particle]
   Genes: G8BX42_TETPH

824. TAG lipase (1-16:0, 2-18:1, 3-18:1), lipid particle (No4) (r_3283No4)
   0.00015579 prot_G8C035 [cytoplasm] + pmet_r_3283 [lipid particle] -> H+ [lipid particle] + oleate [lipid particle] + diglyceride (1-16:0, 2-18:1) [lipid particle]
   Genes: G8C035_TETPH

825. TAG lipase (1-16:1, 2-18:1, 3-16:0), lipid particle (arm) (arm_r_3284)
   triglyceride (1-16:1, 2-18:1, 3-16:0) + H2O -> pmet_r_3284  (lipid particle)
   Genes: G8BVF0_TETPH or G8C0A8_TETPH or G8BX42_TETPH or G8C035_TETPH

826. TAG lipase (1-16:1, 2-18:1, 3-16:0), lipid particle (No1) (r_3284No1)
   0.00015579 prot_G8BVF0 [cytoplasm] + pmet_r_3284 [lipid particle] -> H+ [lipid particle] + palmitate [lipid particle] + diglyceride (1-16:1, 2-18:1) [lipid particle]
   Genes: G8BVF0_TETPH

827. TAG lipase (1-16:1, 2-18:1, 3-16:0), lipid particle (No2) (r_3284No2)
   0.00015579 prot_G8C0A8 [cytoplasm] + pmet_r_3284 [lipid particle] -> H+ [lipid particle] + palmitate [lipid particle] + diglyceride (1-16:1, 2-18:1) [lipid particle]
   Genes: G8C0A8_TETPH

828. TAG lipase (1-16:1, 2-18:1, 3-16:0), lipid particle (No3) (r_3284No3)
   0.00015579 prot_G8BX42 [cytoplasm] + pmet_r_3284 [lipid particle] -> H+ [lipid particle] + palmitate [lipid particle] + diglyceride (1-16:1, 2-18:1) [lipid particle]
   Genes: G8BX42_TETPH

829. TAG lipase (1-16:1, 2-18:1, 3-16:0), lipid particle (No4) (r_3284No4)
   0.00015579 prot_G8C035 [cytoplasm] + pmet_r_3284 [lipid particle] -> H+ [lipid particle] + palmitate [lipid particle] + diglyceride (1-16:1, 2-18:1) [lipid particle]
   Genes: G8C035_TETPH

830. TAG lipase (1-16:1, 2-18:1, 3-16:1), lipid particle (arm) (arm_r_3285)
   triglyceride (1-16:1, 2-18:1, 3-16:1) + H2O -> pmet_r_3285  (lipid particle)
   Genes: G8BVF0_TETPH or G8C0A8_TETPH or G8BX42_TETPH or G8C035_TETPH

831. TAG lipase (1-16:1, 2-18:1, 3-16:1), lipid particle (No1) (r_3285No1)
   0.00015579 prot_G8BVF0 [cytoplasm] + pmet_r_3285 [lipid particle] -> H+ [lipid particle] + palmitoleate [lipid particle] + diglyceride (1-16:1, 2-18:1) [lipid particle]
   Genes: G8BVF0_TETPH

832. TAG lipase (1-16:1, 2-18:1, 3-16:1), lipid particle (No2) (r_3285No2)
   0.00015579 prot_G8C0A8 [cytoplasm] + pmet_r_3285 [lipid particle] -> H+ [lipid particle] + palmitoleate [lipid particle] + diglyceride (1-16:1, 2-18:1) [lipid particle]
   Genes: G8C0A8_TETPH

833. TAG lipase (1-16:1, 2-18:1, 3-16:1), lipid particle (No3) (r_3285No3)
   0.00015579 prot_G8BX42 [cytoplasm] + pmet_r_3285 [lipid particle] -> H+ [lipid particle] + palmitoleate [lipid particle] + diglyceride (1-16:1, 2-18:1) [lipid particle]
   Genes: G8BX42_TETPH

834. TAG lipase (1-16:1, 2-18:1, 3-16:1), lipid particle (No4) (r_3285No4)
   0.00015579 prot_G8C035 [cytoplasm] + pmet_r_3285 [lipid particle] -> H+ [lipid particle] + palmitoleate [lipid particle] + diglyceride (1-16:1, 2-18:1) [lipid particle]
   Genes: G8C035_TETPH

835. TAG lipase (1-16:1, 2-18:1, 3-18:0), lipid particle (arm) (arm_r_3286)
   triglyceride (1-16:1, 2-18:1, 3-18:0) + H2O -> pmet_r_3286  (lipid particle)
   Genes: G8BVF0_TETPH or G8C0A8_TETPH or G8BX42_TETPH or G8C035_TETPH

836. TAG lipase (1-16:1, 2-18:1, 3-18:0), lipid particle (No1) (r_3286No1)
   0.00015579 prot_G8BVF0 [cytoplasm] + pmet_r_3286 [lipid particle] -> H+ [lipid particle] + stearate [lipid particle] + diglyceride (1-16:1, 2-18:1) [lipid particle]
   Genes: G8BVF0_TETPH

837. TAG lipase (1-16:1, 2-18:1, 3-18:0), lipid particle (No2) (r_3286No2)
   0.00015579 prot_G8C0A8 [cytoplasm] + pmet_r_3286 [lipid particle] -> H+ [lipid particle] + stearate [lipid particle] + diglyceride (1-16:1, 2-18:1) [lipid particle]
   Genes: G8C0A8_TETPH

838. TAG lipase (1-16:1, 2-18:1, 3-18:0), lipid particle (No3) (r_3286No3)
   0.00015579 prot_G8BX42 [cytoplasm] + pmet_r_3286 [lipid particle] -> H+ [lipid particle] + stearate [lipid particle] + diglyceride (1-16:1, 2-18:1) [lipid particle]
   Genes: G8BX42_TETPH

839. TAG lipase (1-16:1, 2-18:1, 3-18:0), lipid particle (No4) (r_3286No4)
   0.00015579 prot_G8C035 [cytoplasm] + pmet_r_3286 [lipid particle] -> H+ [lipid particle] + stearate [lipid particle] + diglyceride (1-16:1, 2-18:1) [lipid particle]
   Genes: G8C035_TETPH

840. TAG lipase (1-16:1, 2-18:1, 3-18:1), lipid particle (arm) (arm_r_3287)
   triglyceride (1-16:1, 2-18:1, 3-18:1) + H2O -> pmet_r_3287  (lipid particle)
   Genes: G8BVF0_TETPH or G8C0A8_TETPH or G8BX42_TETPH or G8C035_TETPH

841. TAG lipase (1-16:1, 2-18:1, 3-18:1), lipid particle (No1) (r_3287No1)
   0.00015579 prot_G8BVF0 [cytoplasm] + pmet_r_3287 [lipid particle] -> H+ [lipid particle] + oleate [lipid particle] + diglyceride (1-16:1, 2-18:1) [lipid particle]
   Genes: G8BVF0_TETPH

842. TAG lipase (1-16:1, 2-18:1, 3-18:1), lipid particle (No2) (r_3287No2)
   0.00015579 prot_G8C0A8 [cytoplasm] + pmet_r_3287 [lipid particle] -> H+ [lipid particle] + oleate [lipid particle] + diglyceride (1-16:1, 2-18:1) [lipid particle]
   Genes: G8C0A8_TETPH

843. TAG lipase (1-16:1, 2-18:1, 3-18:1), lipid particle (No3) (r_3287No3)
   0.00015579 prot_G8BX42 [cytoplasm] + pmet_r_3287 [lipid particle] -> H+ [lipid particle] + oleate [lipid particle] + diglyceride (1-16:1, 2-18:1) [lipid particle]
   Genes: G8BX42_TETPH

844. TAG lipase (1-16:1, 2-18:1, 3-18:1), lipid particle (No4) (r_3287No4)
   0.00015579 prot_G8C035 [cytoplasm] + pmet_r_3287 [lipid particle] -> H+ [lipid particle] + oleate [lipid particle] + diglyceride (1-16:1, 2-18:1) [lipid particle]
   Genes: G8C035_TETPH

845. TAG lipase (1-18:0, 2-18:1, 3-16:0), lipid particle (arm) (arm_r_3288)
   triglyceride (1-18:0, 2-18:1, 3-16:0) + H2O -> pmet_r_3288  (lipid particle)
   Genes: G8BVF0_TETPH or G8C0A8_TETPH or G8BX42_TETPH or G8C035_TETPH

846. TAG lipase (1-18:0, 2-18:1, 3-16:0), lipid particle (No1) (r_3288No1)
   0.00015579 prot_G8BVF0 [cytoplasm] + pmet_r_3288 [lipid particle] -> H+ [lipid particle] + palmitate [lipid particle] + diglyceride (1-18:0, 2-18:1) [lipid particle]
   Genes: G8BVF0_TETPH

847. TAG lipase (1-18:0, 2-18:1, 3-16:0), lipid particle (No2) (r_3288No2)
   0.00015579 prot_G8C0A8 [cytoplasm] + pmet_r_3288 [lipid particle] -> H+ [lipid particle] + palmitate [lipid particle] + diglyceride (1-18:0, 2-18:1) [lipid particle]
   Genes: G8C0A8_TETPH

848. TAG lipase (1-18:0, 2-18:1, 3-16:0), lipid particle (No3) (r_3288No3)
   0.00015579 prot_G8BX42 [cytoplasm] + pmet_r_3288 [lipid particle] -> H+ [lipid particle] + palmitate [lipid particle] + diglyceride (1-18:0, 2-18:1) [lipid particle]
   Genes: G8BX42_TETPH

849. TAG lipase (1-18:0, 2-18:1, 3-16:0), lipid particle (No4) (r_3288No4)
   0.00015579 prot_G8C035 [cytoplasm] + pmet_r_3288 [lipid particle] -> H+ [lipid particle] + palmitate [lipid particle] + diglyceride (1-18:0, 2-18:1) [lipid particle]
   Genes: G8C035_TETPH

850. TAG lipase (1-18:0, 2-18:1, 3-16:1), lipid particle (arm) (arm_r_3289)
   triglyceride (1-18:0, 2-18:1, 3-16:1) + H2O -> pmet_r_3289  (lipid particle)
   Genes: G8BVF0_TETPH or G8C0A8_TETPH or G8BX42_TETPH or G8C035_TETPH

851. TAG lipase (1-18:0, 2-18:1, 3-16:1), lipid particle (No1) (r_3289No1)
   0.00015579 prot_G8BVF0 [cytoplasm] + pmet_r_3289 [lipid particle] -> H+ [lipid particle] + palmitoleate [lipid particle] + diglyceride (1-18:0, 2-18:1) [lipid particle]
   Genes: G8BVF0_TETPH

852. TAG lipase (1-18:0, 2-18:1, 3-16:1), lipid particle (No2) (r_3289No2)
   0.00015579 prot_G8C0A8 [cytoplasm] + pmet_r_3289 [lipid particle] -> H+ [lipid particle] + palmitoleate [lipid particle] + diglyceride (1-18:0, 2-18:1) [lipid particle]
   Genes: G8C0A8_TETPH

853. TAG lipase (1-18:0, 2-18:1, 3-16:1), lipid particle (No3) (r_3289No3)
   0.00015579 prot_G8BX42 [cytoplasm] + pmet_r_3289 [lipid particle] -> H+ [lipid particle] + palmitoleate [lipid particle] + diglyceride (1-18:0, 2-18:1) [lipid particle]
   Genes: G8BX42_TETPH

854. TAG lipase (1-18:0, 2-18:1, 3-16:1), lipid particle (No4) (r_3289No4)
   0.00015579 prot_G8C035 [cytoplasm] + pmet_r_3289 [lipid particle] -> H+ [lipid particle] + palmitoleate [lipid particle] + diglyceride (1-18:0, 2-18:1) [lipid particle]
   Genes: G8C035_TETPH

855. TAG lipase (1-18:0, 2-18:1, 3-18:0), lipid particle (arm) (arm_r_3290)
   triglyceride (1-18:0, 2-18:1, 3-18:0) + H2O -> pmet_r_3290  (lipid particle)
   Genes: G8BVF0_TETPH or G8C0A8_TETPH or G8BX42_TETPH or G8C035_TETPH

856. TAG lipase (1-18:0, 2-18:1, 3-18:0), lipid particle (No1) (r_3290No1)
   0.00015579 prot_G8BVF0 [cytoplasm] + pmet_r_3290 [lipid particle] -> H+ [lipid particle] + stearate [lipid particle] + diglyceride (1-18:0, 2-18:1) [lipid particle]
   Genes: G8BVF0_TETPH

857. TAG lipase (1-18:0, 2-18:1, 3-18:0), lipid particle (No2) (r_3290No2)
   0.00015579 prot_G8C0A8 [cytoplasm] + pmet_r_3290 [lipid particle] -> H+ [lipid particle] + stearate [lipid particle] + diglyceride (1-18:0, 2-18:1) [lipid particle]
   Genes: G8C0A8_TETPH

858. TAG lipase (1-18:0, 2-18:1, 3-18:0), lipid particle (No3) (r_3290No3)
   0.00015579 prot_G8BX42 [cytoplasm] + pmet_r_3290 [lipid particle] -> H+ [lipid particle] + stearate [lipid particle] + diglyceride (1-18:0, 2-18:1) [lipid particle]
   Genes: G8BX42_TETPH

859. TAG lipase (1-18:0, 2-18:1, 3-18:0), lipid particle (No4) (r_3290No4)
   0.00015579 prot_G8C035 [cytoplasm] + pmet_r_3290 [lipid particle] -> H+ [lipid particle] + stearate [lipid particle] + diglyceride (1-18:0, 2-18:1) [lipid particle]
   Genes: G8C035_TETPH

860. TAG lipase (1-18:0, 2-18:1, 3-18:1), lipid particle (arm) (arm_r_3291)
   triglyceride (1-18:0, 2-18:1, 3-18:1) + H2O -> pmet_r_3291  (lipid particle)
   Genes: G8BVF0_TETPH or G8C0A8_TETPH or G8BX42_TETPH or G8C035_TETPH

861. TAG lipase (1-18:0, 2-18:1, 3-18:1), lipid particle (No1) (r_3291No1)
   0.00015579 prot_G8BVF0 [cytoplasm] + pmet_r_3291 [lipid particle] -> H+ [lipid particle] + oleate [lipid particle] + diglyceride (1-18:0, 2-18:1) [lipid particle]
   Genes: G8BVF0_TETPH

862. TAG lipase (1-18:0, 2-18:1, 3-18:1), lipid particle (No2) (r_3291No2)
   0.00015579 prot_G8C0A8 [cytoplasm] + pmet_r_3291 [lipid particle] -> H+ [lipid particle] + oleate [lipid particle] + diglyceride (1-18:0, 2-18:1) [lipid particle]
   Genes: G8C0A8_TETPH

863. TAG lipase (1-18:0, 2-18:1, 3-18:1), lipid particle (No3) (r_3291No3)
   0.00015579 prot_G8BX42 [cytoplasm] + pmet_r_3291 [lipid particle] -> H+ [lipid particle] + oleate [lipid particle] + diglyceride (1-18:0, 2-18:1) [lipid particle]
   Genes: G8BX42_TETPH

864. TAG lipase (1-18:0, 2-18:1, 3-18:1), lipid particle (No4) (r_3291No4)
   0.00015579 prot_G8C035 [cytoplasm] + pmet_r_3291 [lipid particle] -> H+ [lipid particle] + oleate [lipid particle] + diglyceride (1-18:0, 2-18:1) [lipid particle]
   Genes: G8C035_TETPH

865. TAG lipase (1-18:1, 2-18:1, 3-16:0), lipid particle (arm) (arm_r_3292)
   triglyceride (1-18:1, 2-18:1, 3-16:0) + H2O -> pmet_r_3292  (lipid particle)
   Genes: G8BVF0_TETPH or G8C0A8_TETPH or G8BX42_TETPH or G8C035_TETPH

866. TAG lipase (1-18:1, 2-18:1, 3-16:0), lipid particle (No1) (r_3292No1)
   0.00015579 prot_G8BVF0 [cytoplasm] + pmet_r_3292 [lipid particle] -> H+ [lipid particle] + palmitate [lipid particle] + diglyceride (1-18:1, 2-18:1) [lipid particle]
   Genes: G8BVF0_TETPH

867. TAG lipase (1-18:1, 2-18:1, 3-16:0), lipid particle (No2) (r_3292No2)
   0.00015579 prot_G8C0A8 [cytoplasm] + pmet_r_3292 [lipid particle] -> H+ [lipid particle] + palmitate [lipid particle] + diglyceride (1-18:1, 2-18:1) [lipid particle]
   Genes: G8C0A8_TETPH

868. TAG lipase (1-18:1, 2-18:1, 3-16:0), lipid particle (No3) (r_3292No3)
   0.00015579 prot_G8BX42 [cytoplasm] + pmet_r_3292 [lipid particle] -> H+ [lipid particle] + palmitate [lipid particle] + diglyceride (1-18:1, 2-18:1) [lipid particle]
   Genes: G8BX42_TETPH

869. TAG lipase (1-18:1, 2-18:1, 3-16:0), lipid particle (No4) (r_3292No4)
   0.00015579 prot_G8C035 [cytoplasm] + pmet_r_3292 [lipid particle] -> H+ [lipid particle] + palmitate [lipid particle] + diglyceride (1-18:1, 2-18:1) [lipid particle]
   Genes: G8C035_TETPH

870. TAG lipase (1-18:1, 2-18:1, 3-16:1), lipid particle (arm) (arm_r_3293)
   triglyceride (1-18:1, 2-18:1, 3-16:1) + H2O -> pmet_r_3293  (lipid particle)
   Genes: G8BVF0_TETPH or G8C0A8_TETPH or G8BX42_TETPH or G8C035_TETPH

871. TAG lipase (1-18:1, 2-18:1, 3-16:1), lipid particle (No1) (r_3293No1)
   0.00015579 prot_G8BVF0 [cytoplasm] + pmet_r_3293 [lipid particle] -> H+ [lipid particle] + palmitoleate [lipid particle] + diglyceride (1-18:1, 2-18:1) [lipid particle]
   Genes: G8BVF0_TETPH

872. TAG lipase (1-18:1, 2-18:1, 3-16:1), lipid particle (No2) (r_3293No2)
   0.00015579 prot_G8C0A8 [cytoplasm] + pmet_r_3293 [lipid particle] -> H+ [lipid particle] + palmitoleate [lipid particle] + diglyceride (1-18:1, 2-18:1) [lipid particle]
   Genes: G8C0A8_TETPH

873. TAG lipase (1-18:1, 2-18:1, 3-16:1), lipid particle (No3) (r_3293No3)
   0.00015579 prot_G8BX42 [cytoplasm] + pmet_r_3293 [lipid particle] -> H+ [lipid particle] + palmitoleate [lipid particle] + diglyceride (1-18:1, 2-18:1) [lipid particle]
   Genes: G8BX42_TETPH

874. TAG lipase (1-18:1, 2-18:1, 3-16:1), lipid particle (No4) (r_3293No4)
   0.00015579 prot_G8C035 [cytoplasm] + pmet_r_3293 [lipid particle] -> H+ [lipid particle] + palmitoleate [lipid particle] + diglyceride (1-18:1, 2-18:1) [lipid particle]
   Genes: G8C035_TETPH

875. TAG lipase (1-18:1, 2-18:1, 3-18:0), lipid particle (arm) (arm_r_3294)
   triglyceride (1-18:1, 2-18:1, 3-18:0) + H2O -> pmet_r_3294  (lipid particle)
   Genes: G8BVF0_TETPH or G8C0A8_TETPH or G8BX42_TETPH or G8C035_TETPH

876. TAG lipase (1-18:1, 2-18:1, 3-18:0), lipid particle (No1) (r_3294No1)
   0.00015579 prot_G8BVF0 [cytoplasm] + pmet_r_3294 [lipid particle] -> H+ [lipid particle] + stearate [lipid particle] + diglyceride (1-18:1, 2-18:1) [lipid particle]
   Genes: G8BVF0_TETPH

877. TAG lipase (1-18:1, 2-18:1, 3-18:0), lipid particle (No2) (r_3294No2)
   0.00015579 prot_G8C0A8 [cytoplasm] + pmet_r_3294 [lipid particle] -> H+ [lipid particle] + stearate [lipid particle] + diglyceride (1-18:1, 2-18:1) [lipid particle]
   Genes: G8C0A8_TETPH

878. TAG lipase (1-18:1, 2-18:1, 3-18:0), lipid particle (No3) (r_3294No3)
   0.00015579 prot_G8BX42 [cytoplasm] + pmet_r_3294 [lipid particle] -> H+ [lipid particle] + stearate [lipid particle] + diglyceride (1-18:1, 2-18:1) [lipid particle]
   Genes: G8BX42_TETPH

879. TAG lipase (1-18:1, 2-18:1, 3-18:0), lipid particle (No4) (r_3294No4)
   0.00015579 prot_G8C035 [cytoplasm] + pmet_r_3294 [lipid particle] -> H+ [lipid particle] + stearate [lipid particle] + diglyceride (1-18:1, 2-18:1) [lipid particle]
   Genes: G8C035_TETPH

880. TAG lipase (1-18:1, 2-18:1, 3-18:1), lipid particle (arm) (arm_r_3295)
   triglyceride (1-18:1, 2-18:1, 3-18:1) + H2O -> pmet_r_3295  (lipid particle)
   Genes: G8BVF0_TETPH or G8C0A8_TETPH or G8BX42_TETPH or G8C035_TETPH

881. TAG lipase (1-18:1, 2-18:1, 3-18:1), lipid particle (No1) (r_3295No1)
   0.00015579 prot_G8BVF0 [cytoplasm] + pmet_r_3295 [lipid particle] -> H+ [lipid particle] + oleate [lipid particle] + diglyceride (1-18:1, 2-18:1) [lipid particle]
   Genes: G8BVF0_TETPH

882. TAG lipase (1-18:1, 2-18:1, 3-18:1), lipid particle (No2) (r_3295No2)
   0.00015579 prot_G8C0A8 [cytoplasm] + pmet_r_3295 [lipid particle] -> H+ [lipid particle] + oleate [lipid particle] + diglyceride (1-18:1, 2-18:1) [lipid particle]
   Genes: G8C0A8_TETPH

883. TAG lipase (1-18:1, 2-18:1, 3-18:1), lipid particle (No3) (r_3295No3)
   0.00015579 prot_G8BX42 [cytoplasm] + pmet_r_3295 [lipid particle] -> H+ [lipid particle] + oleate [lipid particle] + diglyceride (1-18:1, 2-18:1) [lipid particle]
   Genes: G8BX42_TETPH

884. TAG lipase (1-18:1, 2-18:1, 3-18:1), lipid particle (No4) (r_3295No4)
   0.00015579 prot_G8C035 [cytoplasm] + pmet_r_3295 [lipid particle] -> H+ [lipid particle] + oleate [lipid particle] + diglyceride (1-18:1, 2-18:1) [lipid particle]
   Genes: G8C035_TETPH

885. PC phospholipase A2 (1-16:0, 2-16:1), lipid particle (arm) (arm_r_3316)
   H2O + phosphatidylcholine (1-16:0, 2-16:1) -> pmet_r_3316  (lipid particle)
   Genes: G8BVF0_TETPH or G8BX42_TETPH

886. PC phospholipase A2 (1-16:0, 2-16:1), lipid particle (No1) (r_3316No1)
   0.00015579 prot_G8BVF0 [cytoplasm] + pmet_r_3316 [lipid particle] -> H+ [lipid particle] + palmitoleate [lipid particle] + 1-acylglycerophosphocholine (16:0) [lipid particle]
   Genes: G8BVF0_TETPH

887. PC phospholipase A2 (1-16:0, 2-16:1), lipid particle (No2) (r_3316No2)
   0.00015579 prot_G8BX42 [cytoplasm] + pmet_r_3316 [lipid particle] -> H+ [lipid particle] + palmitoleate [lipid particle] + 1-acylglycerophosphocholine (16:0) [lipid particle]
   Genes: G8BX42_TETPH

888. PC phospholipase A2 (1-16:1, 2-16:1), lipid particle (arm) (arm_r_3317)
   H2O + phosphatidylcholine (1-16:1, 2-16:1) -> pmet_r_3317  (lipid particle)
   Genes: G8BVF0_TETPH or G8BX42_TETPH

889. PC phospholipase A2 (1-16:1, 2-16:1), lipid particle (No1) (r_3317No1)
   0.00015579 prot_G8BVF0 [cytoplasm] + pmet_r_3317 [lipid particle] -> H+ [lipid particle] + palmitoleate [lipid particle] + 1-acylglycerophosphocholine (16:1) [lipid particle]
   Genes: G8BVF0_TETPH

890. PC phospholipase A2 (1-16:1, 2-16:1), lipid particle (No2) (r_3317No2)
   0.00015579 prot_G8BX42 [cytoplasm] + pmet_r_3317 [lipid particle] -> H+ [lipid particle] + palmitoleate [lipid particle] + 1-acylglycerophosphocholine (16:1) [lipid particle]
   Genes: G8BX42_TETPH

891. PC phospholipase A2 (1-18:0, 2-16:1), lipid particle (arm) (arm_r_3318)
   H2O + phosphatidylcholine (1-18:0, 2-16:1) -> pmet_r_3318  (lipid particle)
   Genes: G8BVF0_TETPH or G8BX42_TETPH

892. PC phospholipase A2 (1-18:0, 2-16:1), lipid particle (No1) (r_3318No1)
   0.00015579 prot_G8BVF0 [cytoplasm] + pmet_r_3318 [lipid particle] -> H+ [lipid particle] + palmitoleate [lipid particle] + 1-acylglycerophosphocholine (18:0) [lipid particle]
   Genes: G8BVF0_TETPH

893. PC phospholipase A2 (1-18:0, 2-16:1), lipid particle (No2) (r_3318No2)
   0.00015579 prot_G8BX42 [cytoplasm] + pmet_r_3318 [lipid particle] -> H+ [lipid particle] + palmitoleate [lipid particle] + 1-acylglycerophosphocholine (18:0) [lipid particle]
   Genes: G8BX42_TETPH

894. PC phospholipase A2 (1-18:1, 2-16:1), lipid particle (arm) (arm_r_3319)
   H2O + phosphatidylcholine (1-18:1, 2-16:1) -> pmet_r_3319  (lipid particle)
   Genes: G8BVF0_TETPH or G8BX42_TETPH

895. PC phospholipase A2 (1-18:1, 2-16:1), lipid particle (No1) (r_3319No1)
   0.00015579 prot_G8BVF0 [cytoplasm] + pmet_r_3319 [lipid particle] -> H+ [lipid particle] + palmitoleate [lipid particle] + 1-acylglycerophosphocholine (18:1) [lipid particle]
   Genes: G8BVF0_TETPH

896. PC phospholipase A2 (1-18:1, 2-16:1), lipid particle (No2) (r_3319No2)
   0.00015579 prot_G8BX42 [cytoplasm] + pmet_r_3319 [lipid particle] -> H+ [lipid particle] + palmitoleate [lipid particle] + 1-acylglycerophosphocholine (18:1) [lipid particle]
   Genes: G8BX42_TETPH

897. PC phospholipase A2 (1-16:0, 2-18:1), lipid particle (arm) (arm_r_3320)
   H2O + phosphatidylcholine (1-16:0, 2-18:1) -> pmet_r_3320  (lipid particle)
   Genes: G8BVF0_TETPH or G8BX42_TETPH

898. PC phospholipase A2 (1-16:0, 2-18:1), lipid particle (No1) (r_3320No1)
   0.00015579 prot_G8BVF0 [cytoplasm] + pmet_r_3320 [lipid particle] -> H+ [lipid particle] + oleate [lipid particle] + 1-acylglycerophosphocholine (16:0) [lipid particle]
   Genes: G8BVF0_TETPH

899. PC phospholipase A2 (1-16:0, 2-18:1), lipid particle (No2) (r_3320No2)
   0.00015579 prot_G8BX42 [cytoplasm] + pmet_r_3320 [lipid particle] -> H+ [lipid particle] + oleate [lipid particle] + 1-acylglycerophosphocholine (16:0) [lipid particle]
   Genes: G8BX42_TETPH

900. PC phospholipase A2 (1-16:1, 2-18:1), lipid particle (arm) (arm_r_3321)
   H2O + phosphatidylcholine (1-16:1, 2-18:1) -> pmet_r_3321  (lipid particle)
   Genes: G8BVF0_TETPH or G8BX42_TETPH

901. PC phospholipase A2 (1-16:1, 2-18:1), lipid particle (No1) (r_3321No1)
   0.00015579 prot_G8BVF0 [cytoplasm] + pmet_r_3321 [lipid particle] -> H+ [lipid particle] + oleate [lipid particle] + 1-acylglycerophosphocholine (16:1) [lipid particle]
   Genes: G8BVF0_TETPH

902. PC phospholipase A2 (1-16:1, 2-18:1), lipid particle (No2) (r_3321No2)
   0.00015579 prot_G8BX42 [cytoplasm] + pmet_r_3321 [lipid particle] -> H+ [lipid particle] + oleate [lipid particle] + 1-acylglycerophosphocholine (16:1) [lipid particle]
   Genes: G8BX42_TETPH

903. PC phospholipase A2 (1-18:0, 2-18:1), lipid particle (arm) (arm_r_3322)
   H2O + phosphatidylcholine (1-18:0, 2-18:1) -> pmet_r_3322  (lipid particle)
   Genes: G8BVF0_TETPH or G8BX42_TETPH

904. PC phospholipase A2 (1-18:0, 2-18:1), lipid particle (No1) (r_3322No1)
   0.00015579 prot_G8BVF0 [cytoplasm] + pmet_r_3322 [lipid particle] -> H+ [lipid particle] + oleate [lipid particle] + 1-acylglycerophosphocholine (18:0) [lipid particle]
   Genes: G8BVF0_TETPH

905. PC phospholipase A2 (1-18:0, 2-18:1), lipid particle (No2) (r_3322No2)
   0.00015579 prot_G8BX42 [cytoplasm] + pmet_r_3322 [lipid particle] -> H+ [lipid particle] + oleate [lipid particle] + 1-acylglycerophosphocholine (18:0) [lipid particle]
   Genes: G8BX42_TETPH

906. PC phospholipase A2 (1-18:1, 2-18:1), lipid particle (arm) (arm_r_3323)
   H2O + phosphatidylcholine (1-18:1, 2-18:1) -> pmet_r_3323  (lipid particle)
   Genes: G8BVF0_TETPH or G8BX42_TETPH

907. PC phospholipase A2 (1-18:1, 2-18:1), lipid particle (No1) (r_3323No1)
   0.00015579 prot_G8BVF0 [cytoplasm] + pmet_r_3323 [lipid particle] -> H+ [lipid particle] + oleate [lipid particle] + 1-acylglycerophosphocholine (18:1) [lipid particle]
   Genes: G8BVF0_TETPH

908. PC phospholipase A2 (1-18:1, 2-18:1), lipid particle (No2) (r_3323No2)
   0.00015579 prot_G8BX42 [cytoplasm] + pmet_r_3323 [lipid particle] -> H+ [lipid particle] + oleate [lipid particle] + 1-acylglycerophosphocholine (18:1) [lipid particle]
   Genes: G8BX42_TETPH

909. PE phospholipase A2 (1-16:0, 2-16:1), lipid particle (arm) (arm_r_3324)
   H2O + phosphatidylethanolamine (1-16:0, 2-16:1) -> pmet_r_3324  (lipid particle)
   Genes: G8BVF0_TETPH or G8BX42_TETPH

910. PE phospholipase A2 (1-16:0, 2-16:1), lipid particle (No1) (r_3324No1)
   0.00015579 prot_G8BVF0 [cytoplasm] + pmet_r_3324 [lipid particle] -> H+ [lipid particle] + palmitoleate [lipid particle] + 1-acylglycerophosphoethanolamine (16:0) [lipid particle]
   Genes: G8BVF0_TETPH

911. PE phospholipase A2 (1-16:0, 2-16:1), lipid particle (No2) (r_3324No2)
   0.00015579 prot_G8BX42 [cytoplasm] + pmet_r_3324 [lipid particle] -> H+ [lipid particle] + palmitoleate [lipid particle] + 1-acylglycerophosphoethanolamine (16:0) [lipid particle]
   Genes: G8BX42_TETPH

912. PE phospholipase A2 (1-16:1, 2-16:1), lipid particle (arm) (arm_r_3325)
   H2O + phosphatidylethanolamine (1-16:1, 2-16:1) -> pmet_r_3325  (lipid particle)
   Genes: G8BVF0_TETPH or G8BX42_TETPH

913. PE phospholipase A2 (1-16:1, 2-16:1), lipid particle (No1) (r_3325No1)
   0.00015579 prot_G8BVF0 [cytoplasm] + pmet_r_3325 [lipid particle] -> H+ [lipid particle] + palmitoleate [lipid particle] + 1-acylglycerophosphoethanolamine (16:1) [lipid particle]
   Genes: G8BVF0_TETPH

914. PE phospholipase A2 (1-16:1, 2-16:1), lipid particle (No2) (r_3325No2)
   0.00015579 prot_G8BX42 [cytoplasm] + pmet_r_3325 [lipid particle] -> H+ [lipid particle] + palmitoleate [lipid particle] + 1-acylglycerophosphoethanolamine (16:1) [lipid particle]
   Genes: G8BX42_TETPH

915. PE phospholipase A2 (1-18:0, 2-16:1), lipid particle (arm) (arm_r_3326)
   H2O + phosphatidylethanolamine (1-18:0, 2-16:1) -> pmet_r_3326  (lipid particle)
   Genes: G8BVF0_TETPH or G8BX42_TETPH

916. PE phospholipase A2 (1-18:0, 2-16:1), lipid particle (No1) (r_3326No1)
   0.00015579 prot_G8BVF0 [cytoplasm] + pmet_r_3326 [lipid particle] -> H+ [lipid particle] + palmitoleate [lipid particle] + 1-acylglycerophosphoethanolamine (18:0) [lipid particle]
   Genes: G8BVF0_TETPH

917. PE phospholipase A2 (1-18:0, 2-16:1), lipid particle (No2) (r_3326No2)
   0.00015579 prot_G8BX42 [cytoplasm] + pmet_r_3326 [lipid particle] -> H+ [lipid particle] + palmitoleate [lipid particle] + 1-acylglycerophosphoethanolamine (18:0) [lipid particle]
   Genes: G8BX42_TETPH

918. PE phospholipase A2 (1-18:1, 2-16:1), lipid particle (arm) (arm_r_3327)
   H2O + phosphatidylethanolamine (1-18:1, 2-16:1) -> pmet_r_3327  (lipid particle)
   Genes: G8BVF0_TETPH or G8BX42_TETPH

919. PE phospholipase A2 (1-18:1, 2-16:1), lipid particle (No1) (r_3327No1)
   0.00015579 prot_G8BVF0 [cytoplasm] + pmet_r_3327 [lipid particle] -> H+ [lipid particle] + palmitoleate [lipid particle] + 1-acylglycerophosphoethanolamine (18:1) [lipid particle]
   Genes: G8BVF0_TETPH

920. PE phospholipase A2 (1-18:1, 2-16:1), lipid particle (No2) (r_3327No2)
   0.00015579 prot_G8BX42 [cytoplasm] + pmet_r_3327 [lipid particle] -> H+ [lipid particle] + palmitoleate [lipid particle] + 1-acylglycerophosphoethanolamine (18:1) [lipid particle]
   Genes: G8BX42_TETPH

921. PE phospholipase A2 (1-16:0, 2-18:1), lipid particle (arm) (arm_r_3328)
   H2O + phosphatidylethanolamine (1-16:0, 2-18:1) -> pmet_r_3328  (lipid particle)
   Genes: G8BVF0_TETPH or G8BX42_TETPH

922. PE phospholipase A2 (1-16:0, 2-18:1), lipid particle (No1) (r_3328No1)
   0.00015579 prot_G8BVF0 [cytoplasm] + pmet_r_3328 [lipid particle] -> H+ [lipid particle] + oleate [lipid particle] + 1-acylglycerophosphoethanolamine (16:0) [lipid particle]
   Genes: G8BVF0_TETPH

923. PE phospholipase A2 (1-16:0, 2-18:1), lipid particle (No2) (r_3328No2)
   0.00015579 prot_G8BX42 [cytoplasm] + pmet_r_3328 [lipid particle] -> H+ [lipid particle] + oleate [lipid particle] + 1-acylglycerophosphoethanolamine (16:0) [lipid particle]
   Genes: G8BX42_TETPH

924. PE phospholipase A2 (1-16:1, 2-18:1), lipid particle (arm) (arm_r_3329)
   H2O + phosphatidylethanolamine (1-16:1, 2-18:1) -> pmet_r_3329  (lipid particle)
   Genes: G8BVF0_TETPH or G8BX42_TETPH

925. PE phospholipase A2 (1-16:1, 2-18:1), lipid particle (No1) (r_3329No1)
   0.00015579 prot_G8BVF0 [cytoplasm] + pmet_r_3329 [lipid particle] -> H+ [lipid particle] + oleate [lipid particle] + 1-acylglycerophosphoethanolamine (16:1) [lipid particle]
   Genes: G8BVF0_TETPH

926. PE phospholipase A2 (1-16:1, 2-18:1), lipid particle (No2) (r_3329No2)
   0.00015579 prot_G8BX42 [cytoplasm] + pmet_r_3329 [lipid particle] -> H+ [lipid particle] + oleate [lipid particle] + 1-acylglycerophosphoethanolamine (16:1) [lipid particle]
   Genes: G8BX42_TETPH

927. PE phospholipase A2 (1-18:0, 2-18:1), lipid particle (arm) (arm_r_3330)
   H2O + phosphatidylethanolamine (1-18:0, 2-18:1) -> pmet_r_3330  (lipid particle)
   Genes: G8BVF0_TETPH or G8BX42_TETPH

928. PE phospholipase A2 (1-18:0, 2-18:1), lipid particle (No1) (r_3330No1)
   0.00015579 prot_G8BVF0 [cytoplasm] + pmet_r_3330 [lipid particle] -> H+ [lipid particle] + oleate [lipid particle] + 1-acylglycerophosphoethanolamine (18:0) [lipid particle]
   Genes: G8BVF0_TETPH

929. PE phospholipase A2 (1-18:0, 2-18:1), lipid particle (No2) (r_3330No2)
   0.00015579 prot_G8BX42 [cytoplasm] + pmet_r_3330 [lipid particle] -> H+ [lipid particle] + oleate [lipid particle] + 1-acylglycerophosphoethanolamine (18:0) [lipid particle]
   Genes: G8BX42_TETPH

930. PE phospholipase A2 (1-18:1, 2-18:1), lipid particle (arm) (arm_r_3331)
   H2O + phosphatidylethanolamine (1-18:1, 2-18:1) -> pmet_r_3331  (lipid particle)
   Genes: G8BVF0_TETPH or G8BX42_TETPH

931. PE phospholipase A2 (1-18:1, 2-18:1), lipid particle (No1) (r_3331No1)
   0.00015579 prot_G8BVF0 [cytoplasm] + pmet_r_3331 [lipid particle] -> H+ [lipid particle] + oleate [lipid particle] + 1-acylglycerophosphoethanolamine (18:1) [lipid particle]
   Genes: G8BVF0_TETPH

932. PE phospholipase A2 (1-18:1, 2-18:1), lipid particle (No2) (r_3331No2)
   0.00015579 prot_G8BX42 [cytoplasm] + pmet_r_3331 [lipid particle] -> H+ [lipid particle] + oleate [lipid particle] + 1-acylglycerophosphoethanolamine (18:1) [lipid particle]
   Genes: G8BX42_TETPH